A KEGG organism pathway
Organism: Kitasatospora hibisci (Prokaryotes > Bacteria > Actinomycetota > Kitasatospora)
The steps and any description are KEGG's general ones. This genome's genes are matched to them by orthology.
Only part of this genome's gene assignments is listed here.

Genes
* ligA (ACF9IK_12405): DNA ligase (NAD+) [K01972; EC 6.5.1.2]
* dnaB (ACF9IK_17810): replicative DNA helicase [K02314; EC 5.6.2.3]
* dnaG (ACF9IK_24790): DNA primase [K02316; EC 2.7.7.101]
* polA (ACF9IK_26605): DNA polymerase I [K02335; EC 2.7.7.7]
* dnaE (ACF9IK_26300): DNA polymerase III subunit alpha [K02337; EC 2.7.7.7]
* dnaN (ACF9IK_17640): DNA polymerase III subunit beta [K02338; EC 2.7.7.7]
* holA (ACF9IK_24470): DNA polymerase III subunit delta [K02340; EC 2.7.7.7]

The pathway described above: DNA replication - Kitasatospora hibisci
KEGG pathway knb03030
Class: Genetic Information Processing > Replication and repair

A complex network of interacting proteins and enzymes is required for DNA replication. Generally, DNA replication follows a multistep enzymatic pathway. At the DNA replication fork, a DNA helicase (DnaB or MCM complex) precedes the DNA synthetic machinery and unwinds the duplex parental DNA in cooperation with the SSB or RPA. On the leading strand, replication occurs continuously in a 5 to 3 direction, whereas on the lagging strand, DNA replication occurs discontinuously by synthesis and joining of short Okazaki fragments. In prokaryotes, the leading strand replication apparatus consists of a DNA polymerase (pol III core), a sliding clamp (beta), and a clamp loader (gamma delta complex). The DNA primase (DnaG) is needed to form RNA primers. Normally, during replication of the lagging-strand DNA template, an RNA primer is removed either by an RNase H or by the 5 to 3 exonuclease activity of DNA pol I, and the DNA ligase joins the Okazaki fragments. In eukaryotes, three DNA polymerases (alpha, delta, and epsilon) have been identified. DNA primase forms a permanent complex with DNA polymerase alpha. PCNA and RFC function as a clamp and a clamp loader. FEN 1 and RNase H1 remove the RNA from the Okazaki fragments and DNA ligase I joins the DNA.
